A KEGG organism pathway
Organism: Pseudomonas khavaziana (Prokaryotes > Bacteria > other Gammaproteobacteria > Pseudomonas)
Projected from a reference pathway through KEGG orthologs, so not all of it need apply to this organism.
Only part of this genome's gene assignments is listed here.

Reaction sequence 1 (genes listed for only part of it):
(1) L-Aspartate => 4-Phospho-L-aspartate. Reaction R00480.
(2) 4-Phospho-L-aspartate => L-Aspartate 4-semialdehyde. L-Aspartate 4-semialdehyde + Orthophosphate + NADP+ <=> 4-Phospho-L-aspartate + NADPH + H+ (R02291, EC 1.2.1.11). Catalysed by aspartate-semialdehyde dehydrogenase: asd (QYQ93_19425).
(3) L-Aspartate 4-semialdehyde => (2S,4S)-4-Hydroxy-2,3,4,5-tetrahydrodipicolinate. Reaction R10147.
(4) (2S,4S)-4-Hydroxy-2,3,4,5-tetrahydrodipicolinate => 2,3,4,5-Tetrahydrodipicolinate. 2,3,4,5-Tetrahydrodipicolinate + NAD+ + H2O <=> (2S,4S)-4-Hydroxy-2,3,4,5-tetrahydrodipicolinate + NADH + H+ (R04198, EC 1.17.1.8). Catalysed by 4-hydroxy-tetrahydrodipicolinate reductase: dapB (QYQ93_24805). Alternatively: 2,3,4,5-Tetrahydrodipicolinate + NADP+ + H2O <=> (2S,4S)-4-Hydroxy-2,3,4,5-tetrahydrodipicolinate + NADPH + H+ (R04199, EC 1.17.1.8). Catalysed by 4-hydroxy-tetrahydrodipicolinate reductase: dapB.
(5) 2,3,4,5-Tetrahydrodipicolinate => N-Succinyl-2-L-amino-6-oxoheptanedioate. Succinyl-CoA + 2,3,4,5-Tetrahydrodipicolinate + H2O <=> CoA + N-Succinyl-2-L-amino-6-oxoheptanedioate (R04365, EC 2.3.1.117). Catalysed by 2,3,4,5-tetrahydropyridine-2,6-dicarboxylate N-succinyltransferase: dapD (QYQ93_07275).
(6) N-Succinyl-2-L-amino-6-oxoheptanedioate <=> N-Succinyl-LL-2,6-diaminoheptanedioate. N-Succinyl-LL-2,6-diaminoheptanedioate + 2-Oxoglutarate <=> N-Succinyl-2-L-amino-6-oxoheptanedioate + L-Glutamate (R04475, EC 2.6.1.17). Catalysed by acetylornithine/N-succinyldiaminopimelate aminotransferase: QYQ93_08985; N-succinyldiaminopimelate aminotransferase: dapC (QYQ93_07290).
(7) N-Succinyl-LL-2,6-diaminoheptanedioate => LL-2,6-Diaminoheptanedioate. N-Succinyl-LL-2,6-diaminoheptanedioate + H2O <=> Succinate + LL-2,6-Diaminoheptanedioate (R02734, EC 3.5.1.18). Catalysed by succinyl-diaminopimelate desuccinylase: dapE (QYQ93_07250).
(8) LL-2,6-Diaminoheptanedioate <=> meso-2,6-Diaminoheptanedioate (R02735, EC 5.1.1.7). Catalysed by diaminopimelate epimerase: dapF (QYQ93_28375).
(9) meso-2,6-Diaminoheptanedioate => L-Lysine. meso-2,6-Diaminoheptanedioate <=> L-Lysine + CO2 (R00451, EC 4.1.1.20). Catalysed by diaminopimelate decarboxylase: lysA (QYQ93_28370).

Further reactions:
- UDP-N-acetylmuramoyl-L-alanyl-gamma-D-glutamyl-meso-2,6-diaminopimelate => UDP-N-acetylmuramoyl-L-alanyl-D-glutamyl-6-carboxy-L-lysyl-D-alanyl-D-alanine. ATP + UDP-N-acetylmuramoyl-L-alanyl-gamma-D-glutamyl-meso-2,6-diaminopimelate + D-Alanyl-D-alanine <=> ADP + Orthophosphate + UDP-N-acetylmuramoyl-L-alanyl-D-glutamyl-6-carboxy-L-lysyl-D-alanyl-D-alanine (R04617, EC 6.3.2.10). Catalysed by UDP-N-acetylmuramoyl-tripeptide--D-alanyl-D-alanine ligase: murF (QYQ93_05650).

This pathway is Lysine biosynthesis - Pseudomonas khavaziana.
KEGG pathway pkv00300
Class: Metabolism > Amino acid metabolism

Modules complete in this genome:
- Lysine biosynthesis, succinyl-DAP pathway, aspartate => lysine (M00016)
